Organism: Agromyces luteolus. Proteins placed by automatic annotation (unreviewed entries).

Member: glycerol-3-phosphate dehydrogenase [NAD(P)(+)] (EC 1.1.1.94); glycerol-3-phosphate dehydrogenase (NAD(+)) (EC 1.1.1.8). Genes: gpsA (GLX25_15635, A0A7C9HJL0)
  sn-glycerol 3-phosphate + NAD(+) = dihydroxyacetone phosphate + NADH + H(+) [RHEA:11092]
  sn-glycerol 3-phosphate + NADP(+) = dihydroxyacetone phosphate + NADPH + H(+) [RHEA:11096]

Pathway: glycerophospholipid metabolism (membrane lipid metabolism) in Agromyces luteolus.
